Organism: Sparus aurata. Proteins placed by automatic annotation (unreviewed entries).

Member: palmitoyl-CoA hydrolase (EC 3.1.2.2). Genes: tnni3k (A0A671UTV6), ACOT11 (A0A671XTH2)
  hexadecanoyl-CoA + H2O = hexadecanoate + CoA + H(+) [RHEA:16645]
  tetradecanoyl-CoA + H2O = tetradecanoate + CoA + H(+) [RHEA:40119]
  dodecanoyl-CoA + H2O = dodecanoate + CoA + H(+) [RHEA:30135]
  butanoyl-CoA + H2O = butanoate + CoA + H(+) [RHEA:40111]
Member. Genes: tnni3k (A0A671UTS4), ACOT11 (A0A671XTG0)
  butanoyl-CoA + H2O = butanoate + CoA + H(+) [RHEA:40111]
Other members. Genes: peds1 (A0A671U7W2), si:ch211-212o1.2 (A0A671VDA5)

Pathway: fatty acid metabolism (lipid metabolism) in Sparus aurata.
